Galactose metabolism in Maribacter algarum (ex Zhang et al. 2020)

Class: Carbohydrate metabolism. Proteins placed by automatic annotation (unreviewed entries).

Member: UDP-glucose--hexose-1-phosphate uridylyltransferase (EC 2.7.7.12). Genes: FEE95_14000 (A0A5S3PMP8)
  alpha-D-galactose 1-phosphate + UDP-alpha-D-glucose = alpha-D-glucose 1-phosphate + UDP-alpha-D-galactose [RHEA:13989]
Member: UDP-glucose 4-epimerase (EC 5.1.3.2). Genes: galE (FEE95_02645, A0A5S3PYH0)
  UDP-alpha-D-glucose = UDP-alpha-D-galactose [RHEA:22168]
